A KEGG organism pathway
Organism: Mustela putorius furo (domestic ferret) (Eukaryotes > Animals > Mammals > Carnivora)
Projected from a reference pathway through KEGG orthologs, so not all of it need apply to this organism.

## Interactions and regulation (reference wiring, genes placed by orthology)
Key: -> activation, -| inhibition, => induced expression, =| repressed expression, --- binding, -+- dissociation, ..> indirect effect, -/- lost interaction, ... state change.
101680253 [FCGR3] -> SYK
SYK -> MAP3K7
MAP3K7 -> MAP2K1/MAP2K2 (phosphorylation)
MAP2K1/MAP2K2 -> MAPK1/MAPK3 (phosphorylation)
MAPK1/MAPK3 -> the complex of CYBB + 101672987 [CYBA] + NCF1 + NCF2 + RAC1/RAC2 + NCF4 (indirect effect)
the complex of CYBB + 101672987 [CYBA] + NCF1 + NCF2 + RAC1/RAC2 + NCF4 -> Hydrogen peroxide/Superoxide
Hydrogen peroxide/Superoxide -> 101684702 [ELANE] (indirect effect)
101684702 [ELANE] ... 101684702 [ELANE]
RAF1 -> MAP2K1/MAP2K2 (phosphorylation)
TLR7 -> the complex of CYBB + 101672987 [CYBA] + NCF1 + NCF2 + RAC1/RAC2 + NCF4 (indirect effect)
12-O-Tetradecanoylphorbol 13-acetate -> PRKCA/PRKCB/PRKCG (indirect effect)
PRKCA/PRKCB/PRKCG -> ATG7
PRKCA/PRKCB/PRKCG -> the complex of CYBB + 101672987 [CYBA] + NCF1 + NCF2 + RAC1/RAC2 + NCF4 (indirect effect)
SRC -> FCGR1A; ITGAM/ITGB2; ITGAL/ITGB2; CLEC7A; ITGAM; CR1; C5AR1
CLEC7A --- SYK
SYK -> PLCB2 group (PLCB2, PLCB1, PLCB4, PLCB3, PLCG1, PLCG2); PIK3CD group (PIK3CD, PIK3CB, PIK3CA, PIK3R2, PIK3R3, PIK3R1)
SYK -> MAPK1/MAPK3 (indirect effect)
PLCB2 group -> Diacylglycerol; D-myo-Inositol 1,4,5-trisphosphate
Diacylglycerol -> PRKCA/PRKCB/PRKCG
PIK3CD group -> Phosphatidylinositol-3,4,5-trisphosphate
Phosphatidylinositol-3,4,5-trisphosphate -> AKT1/AKT3/AKT2; NFKB1/RELA
AKT1/AKT3/AKT2 -> MTOR (indirect effect)
MTOR -> ATG7 (indirect effect)
ITGAL/ITGB2 --- SYK
ITGAM/ITGB2 --- SYK
C5AR1 --- SYK
C5AR1 -> Calcium cation (indirect effect)
Calcium cation -> PADI4 (indirect effect)
PADI4 ... PADI4
CR1 --- SYK
CR1 -> Calcium cation (indirect effect)
ITGAM --- SYK
ITGAM -> Calcium cation (indirect effect)
VDAC1 group (VDAC1, VDAC2, VDAC3, SLC25A6, SLC25A5, SLC25A31, SLC25A4, PPIF) -> Hydrogen peroxide/Superoxide (indirect effect)
MPO ... MPO
beta-D-Glucan -> ITGAM/ITGB2; ITGAL/ITGB2
beta-D-Glucan -> CLEC7A
Mannan -> ITGAM/ITGB2; ITGAL/ITGB2
Formylmethionyl-leucyl-phenylalanine methyl ester -> FPR2
FPR2 -> PLCB2 group; PIK3CD group (indirect effect)
C3 -> ITGAM
C3 -> CR1
C5 -> C5AR1
Lipopolysaccharide -> TLR2; TLR4
TLR4 -> MAPK14 group (MAPK14, MAPK13, MAPK12, MAPK11) (indirect effect)
TLR2 -> MAPK1/MAPK3 (indirect effect)
the complex of ITGA2B + ITGB3 --- FGA/FGB/FGG
FGA/FGB/FGG --- ITGAM/ITGB2
101687406 [HMGB1] -> TLR2; TLR4
VWF --- ITGAM/ITGB2
101686692 [CASP4] -> GSDMD
SELP -> SELPLG
101687406 [HMGB1] -> AGER

## Genes
PIK3CD (101676567): phosphatidylinositol 4,5-bisphosphate 3-kinase catalytic subunit delta isoform isoform X1 [K00922; EC 2.7.1.153]
PIK3CB (101681650): phosphatidylinositol 4,5-bisphosphate 3-kinase catalytic subunit beta isoform isoform X1 [K00922; EC 2.7.1.153]
PIK3CA (101684443): phosphatidylinositol 4,5-bisphosphate 3-kinase catalytic subunit alpha isoform [K00922; EC 2.7.1.153]
PLCG1 (101685356): 1-phosphatidylinositol 4,5-bisphosphate phosphodiesterase gamma-1 isoform X1 [K01116; EC 3.1.4.11]
CTSG (101694605): cathepsin G [K01319; EC 3.4.21.20]
101684702: neutrophil elastase [K01327; EC 3.4.21.37]
NFKB1 (101680542): nuclear factor NF-kappa-B p105 subunit isoform X1 [K02580]
PIK3R2 (101680399): phosphatidylinositol 3-kinase regulatory subunit beta [K02649]
PIK3R3 (101683594): phosphoinositide-3-kinase regulatory subunit alpha/beta/delta [K02649]
PIK3R1 (101683710): phosphatidylinositol 3-kinase regulatory subunit alpha isoform X1 [K02649]
PRKCA (101679339): protein kinase C alpha type isoform X1 [K02677; EC 2.7.11.13]
VWF (101677155): von Willebrand factor [K03900]
FGA (101685373): fibrinogen alpha chain [K03903]
FGB (101684675): fibrinogen beta chain [K03904]
FGG (101685673): fibrinogen gamma chain [K03905]
C3 (101670415): complement component 3 [K03990]
C5 (101680767): complement C5 [K03994]
C5AR1 (101692871): C5a anaphylatoxin chemotactic receptor 1 [K04010]
CR1 (101670537): complement component (3b/4b) receptor 1 [K04011]
FPR2 (101679884): formyl peptide receptor-like [K04173]
RAF1 (101690482): RAF proto-oncogene serine/threonine-protein kinase isoform X1 [K04366; EC 2.7.11.1]
MAP2K1 (101680975): dual specificity mitogen-activated protein kinase kinase 1 isoform X1 [K04368; EC 2.7.12.2]
MAP2K2 (101678743): dual specificity mitogen-activated protein kinase kinase 2 [K04369; EC 2.7.12.2]
MAPK1 (101671073): mitogen-activated protein kinase 1 [K04371; EC 2.7.11.24]
MAPK3 (101679748): mitogen-activated protein kinase 3 [K04371; EC 2.7.11.24]
RAC1 (101693834): ras-related C3 botulinum toxin substrate 1 isoform X1 [K04392]
101686692: caspase-1-like isoform X1 [K04394; EC 3.4.22.57, 3.4.22.64]
MAP3K7 (101682439): mitogen-activated protein kinase kinase kinase 7 isoform X1 [K04427; EC 2.7.11.25]
MAPK14 (101684009): mitogen-activated protein kinase 14 isoform X1 [K04441; EC 2.7.11.24]
MAPK13 (101684873): mitogen-activated protein kinase 13 isoform X1 [K04441; EC 2.7.11.24]
MAPK12 (101686271): mitogen-activated protein kinase 12 [K04441; EC 2.7.11.24]
MAPK11 (101692143): mitogen-activated protein kinase 11 isoform X1 [K04441; EC 2.7.11.24]
AKT1 (101676895): RAC-alpha serine/threonine-protein kinase [K04456; EC 2.7.11.1]
AKT3 (101679776): RAC-gamma serine/threonine-protein kinase isoform X1 [K04456; EC 2.7.11.1]
AKT2 (101687324): RAC-beta serine/threonine-protein kinase isoform X1 [K04456; EC 2.7.11.1]
RELA (101680239): transcription factor p65 [K04735]
CLCN4 (101679581): chloride channel 3/4/5 [K05012]
CLCN3 (101680384): chloride channel 3/4/5 [K05012]
CLCN5 (101694212): chloride channel 3/4/5 [K05012]
TLR7 (101685809): toll-like receptor 7 [K05404]
ACTG1 (101679540): actin, cytoplasmic 2 [K05692]
ACTB (101686268): actin, cytoplasmic 1 [K05692]
SRC (106003305): proto-oncogene tyrosine-protein kinase Src isoform X1 [K05704; EC 2.7.10.2]
ITGAL (101689018): integrin alpha-L isoform X1 [K05718]
SYK (101670738): tyrosine-protein kinase SYK [K05855; EC 2.7.10.2]
PLCB2 (101673753): 1-phosphatidylinositol 4,5-bisphosphate phosphodiesterase beta-2 isoform X1 [K05858; EC 3.1.4.11]
PLCB1 (101678347): 1-phosphatidylinositol 4,5-bisphosphate phosphodiesterase beta-1 isoform X2 [K05858; EC 3.1.4.11]
PLCB4 (101679345): 1-phosphatidylinositol 4,5-bisphosphate phosphodiesterase beta-4 isoform X1 [K05858; EC 3.1.4.11]
PLCB3 (101687768): 1-phosphatidylinositol 4,5-bisphosphate phosphodiesterase beta-3 [K05858; EC 3.1.4.11]
PLCG2 (101670617): 1-phosphatidylinositol 4,5-bisphosphate phosphodiesterase gamma-2 [K05859; EC 3.1.4.11]
VDAC1 (101679422): voltage-dependent anion-selective channel protein 1 [K05862]
SLC25A6 (101683729): ADP/ATP translocase 3 [K05863]
SLC25A5 (101688977): ADP/ATP translocase 2 [K05863]
SLC25A31 (101689099): ADP/ATP translocase 4 [K05863]
SLC25A4 (101694615): ADP/ATP translocase 1 [K05863]
HDAC2 (101680954): histone deacetylase 2 isoform X2 [K06067; EC 3.5.1.98]
HDAC1 (101681953): histone deacetylase 1 [K06067; EC 3.5.1.98]
GP1BA (101694241): platelet glycoprotein Ib alpha chain [K06261]
ITGAM (101674995): integrin alpha-M [K06461]
101680253: low affinity immunoglobulin gamma Fc receptor III [K06463]
ITGB2 (101690974): integrin beta-2 [K06464]
ITGA2B (101678224): integrin alpha-IIb isoform X2 [K06476]
ITGB3 (101683751): integrin beta-3 [K06493]
SELP (101672622): P-selectin isoform X1 [K06496]
FCGR1A (101672891): high affinity immunoglobulin gamma Fc receptor I [K06498]
SELPLG (101677011): selectin P ligand [K06544]
MTOR (101676245): serine/threonine-protein kinase mTOR [K07203; EC 2.7.11.1]
RAC2 (101676559): ras-related C3 botulinum toxin substrate 2 [K07860]
101672987: cytochrome b-245, alpha polypeptide [K08009]
NCF2 (101686243): neutrophil cytosol factor 2 [K08010]
NCF1 (101688498): neutrophil cytosol factor 1 [K08011]
NCF4 (101670482): neutrophil cytosol factor 4 [K08012]
ATG7 (101686879): ubiquitin-like modifier-activating enzyme ATG7 isoform X3 [K08337]
PPIF (101676150): peptidyl-prolyl cis-trans isomerase F, mitochondrial [K09565; EC 5.2.1.8]
AQP9 (101673763): aquaporin-9 [K09877]
CLEC7A (101687807): C-type lectin domain family 7 member A [K10074]
TLR2 (101681595): toll-like receptor 2 [K10159]
TLR4 (101690347): toll-like receptor 4 isoform X1 [K10160]
MPO (101693526): myeloperoxidase [K10789; EC 1.11.2.2]
101687406: high mobility group protein B1 [K10802]
101670332: histone H2A type 2-B [K11251]
101671531: histone H2A-Bbd type 2/3-like [K11251]
101676017: histone H2A type 1-D [K11251]
101679168: histone H2A type 2-C isoform X2 [K11251]
101679867: histone H2A type 1-A [K11251]
101680899: histone H2A type 2-A [K11251]
101681523: histone H2A.J [K11251]
101681550: uncharacterized protein LOC101681550 [K11251]
101684039: histone H2A-Bbd type 1-like [K11251]
101686367: histone H2A-Bbd type 1-like [K11251]
101687998: histone H2A type 3 [K11251]
101688538: histone H2A-Bbd type 1-like [K11251]
101692673: core histone macro-H2A.1 [K11251]
101693075: core histone macro-H2A.2 [K11251]
101693436: histone H2AX [K11251]
106004561: probable histone H2AXa [K11251]
106005408: histone H2A.Z [K11251]
101670817: histone H2B type 2-E [K11252]
101671734: histone H2B type 2-F [K11252]
101671838: histone H2B type 1 isoform X1 [K11252]
101672279: histone H2B subacrosomal variant-like [K11252]
101672430: histone H2B type 1-A [K11252]
101678575: late histone H2B.L4-like [K11252]
101678873: histone H2B-like [K11252]
101678978: histone H2B type 1-M-like [K11252]
101684339: histone H2B type 1-F/J/L-like [K11252]
101688297: histone H2B type 3-B [K11252]
101690746: histone H2B type 1-F/J/L-like [K11252]
101692168: late histone H2B.L4-like [K11252]
106007187: late histone H2B.L4-like [K11252]
101671045: histone H3.1-like [K11253]
H3F3B (101675486): histone H3.3 [K11253]
101679762: uncharacterized protein LOC101679762 [K11253]
101680718: histone H3.3-like [K11253]
101681179: histone H3 [K11253]
101682026: histone H3.3-like type 2 [K11253]
101683478: LOW QUALITY PROTEIN: uncharacterized protein LOC101683478 [K11253]
H3F3A (101686884): histone H3.3 [K11253]
H3-4 (101687717): histone H3.1 [K11253]
106004309: histone H3.1-like [K11253]
106004310: histone H3.1-like [K11253]
106004311: histone H3.1-like [K11253]
101676305: histone H4-like [K11254]
101677766: histone H4 [K11254]
101679269: histone H4 [K11254]
101681255: histone H4 [K11254]
101683777: histone H4-like [K11254]
101690749: histone H4-like [K11254]
HAT1 (101694555): histone acetyltransferase type B catalytic subunit [K11303; EC 2.3.1.48]
HDAC3 (101671294): histone deacetylase 3 isoform X1 [K11404; EC 3.5.1.98]
HDAC8 (101691321): histone deacetylase 8 isoform X1 [K11405; EC 3.5.1.98]
HDAC5 (101685275): histone deacetylase 5 isoform X5 [K11406; EC 3.5.1.98]
HDAC4 (101691463): histone deacetylase 4 isoform X2 [K11406; EC 3.5.1.98]
HDAC6 (101675514): histone deacetylase 6 isoform X1 [K11407; EC 3.5.1.98]
HDAC7 (101682734): histone deacetylase 7 isoform X1 [K11408; EC 3.5.1.98]
HDAC9 (101679712): histone deacetylase 9 isoform X2 [K11409; EC 3.5.1.98]
HDAC11 (101680092): histone deacetylase 11 isoform X1 [K11418; EC 3.5.1.98]
CAMP (101677996): cathelicidin antimicrobial peptide [K13916]
VDAC2 (101674296): voltage-dependent anion-selective channel protein 2 isoform X1 [K15040]
VDAC3 (101687790): voltage-dependent anion-selective channel protein 3 isoform X1 [K15041]
HDAC10 (101693009): histone deacetylase 10 isoform X1 [K18671; EC 3.5.1.98]
PRKCB (101680372): protein kinase C beta type isoform X1 [K19662; EC 2.7.11.13]
PRKCG (101671536): protein kinase C gamma type [K19663; EC 2.7.11.13]
AGER (101682399): advanced glycosylation end product-specific receptor isoform X1 [K19722]
GSDMD (101672437): gasdermin-D [K20917]
CYBB (101677761): NADPH oxidase 2 [K21421; EC 1.-.-.-]
PADI4 (101691536): protein-arginine deiminase type-4 isoform X1 [K24669; EC 3.5.3.15]

This pathway is Neutrophil extracellular trap formation - Mustela putorius furo (domestic ferret).
KEGG pathway mpuf04613
Class: Organismal Systems > Immune system
